A KEGG organism pathway
Organism: Thermotoga petrophila RKU-10 (Prokaryotes > Bacteria > Thermotogota > Thermotoga)
Derived from the reference map by orthology, which does not show that the pathway is active here.

## Reactions
Phenylpyruvate <=> L-Phenylalanine. L-Phenylalanine + 2-Oxoglutarate <=> Phenylpyruvate + L-Glutamate (R00694, EC 2.6.1.1, 2.6.1.9). Catalysed by aspartate aminotransferase: Tnap_1108, Tnap_1539; histidinol-phosphate aminotransferase: Tnap_1724.
2-Phenylacetamide => Phenylacetic acid. 2-Phenylacetamide + H2O <=> Phenylacetic acid + Ammonia (R02540, EC 3.5.1.4). Catalysed by amidase: Tnap_0749.

The pathway described above: Phenylalanine metabolism - Thermotoga petrophila RKU-10
KEGG pathway tnp00360
Class: Metabolism > Amino acid metabolism
